Pathway: Fluorobenzoate degradation - Streptomyces solicathayae
KEGG pathway ssli00364
Organism: Streptomyces solicathayae (Prokaryotes > Bacteria > Actinomycetota > Streptomyces)
Projected from a reference pathway through KEGG orthologs, so not all of it need apply to this organism.
Only part of this genome's gene assignments is listed here.
Class: Metabolism > Xenobiotics biodegradation and metabolism

## Reactions
5-Fluoromuconolactone => 2-Maleylacetate. 5-Fluoromuconolactone + H2O <=> 2-Maleylacetate + Hydrofluoric acid (R08120, EC 3.1.1.45). Catalysed by carboxymethylenebutenolidase: R2D22_03170.
4-Fluoromuconolactone => 2-Maleylacetate. 4-Fluoromuconolactone + H2O <=> 2-Maleylacetate + Hydrofluoric acid (R08121, EC 3.1.1.45). Catalysed by carboxymethylenebutenolidase: R2D22_03170.
